Secisbp2
Organism: Mus musculus (translated from human by orthology)
Evidence: text mining, prediction, high-throughput screens or automatic expansion of pathway diagrams; not curated as such by hand
Identifier: Q3U1C4
Protein name: Selenocysteine insertion sequence-binding protein 2

Text-mined or predicted regulation:
- Dlx4 (Homeobox protein DLX-4) induces transcription of Secisbp2 [ExTRI; PMID 19106619]
- Transcription factors without a cited paper, each regulates transcription of Secisbp2: Atf1 [JASPAR, ReMap, DoRothEA confidence C]; Atf4 [HOCOMOCO, ReMap, DoRothEA confidence C]; Cebpa, Ctcf, E2f4, Ets1, Foxa1, Hnf4a, Mitf, Stat1, Tfap2c [PAZAR, DoRothEA confidence D]; E2f1 [RegNetwork, TRED, DoRothEA confidence D]; Egr1 [ENCODE-proximal, JASPAR, PAZAR, DoRothEA confidence C]; Elk1, Hhex, Rfx5, Sox9, Tgif2, Znf639 [ReMap, DoRothEA confidence D]; Elk4, Gabpa, Myc [ENCODE-proximal]; Mbd1 [ARACNe-GTEx, ReMap, DoRothEA confidence C]